Organism: Jeotgalicoccus saudimassiliensis 13MG44, genome GCF_000756715.1 (Bacilli); 4 of 8 orthologous groups of one pathway present.

- UbiE, Ubiquinone/menaquinone biosynthesis C-methylase UbiE/MenG (COG2226): RZ44_RS04130 (WP_035808794.1, 233 aa), RZ44_RS07100 (WP_035809870.1, 195 aa), RZ44_RS10290 (WP_035811092.1, 257 aa), RZ44_RS10355 (WP_035811126.1, 256 aa)
- CypX, Cytochrome P450 (COG2124; EC 1.14.14.46): RZ44_RS02365 (WP_035808054.1, 422 aa), RZ44_RS04600 (WP_035809015.1, 232 aa)
- BioF, 7-keto-8-aminopelargonate synthetase (COG0156; EC 2.3.1.47): RZ44_RS08890 (WP_035810534.1, 396 aa)
- BirA2, Biotin-protein ligase (COG0340; EC 6.3.4.15): RZ44_RS04210 (WP_035808834.1, 318 aa)
Not found in this genome: BioW (COG1424), BioA (COG0161), BioD (COG0132), BioB (COG0502)

Pathway or system: Biotin biosynthesis.
